Organism: Roseovarius mucosus SMR3, genome GCF_002080415.1 (Alphaproteobacteria); 4 of 4 orthologous groups of one pathway present.

- SerA, Phosphoglycerate dehydrogenase (COG0111; EC 1.1.1.95): ROSMUCSMR3_RS02445 (WP_081506334.1, 308 aa), ROSMUCSMR3_RS09145 (WP_008281327.1, 531 aa), ROSMUCSMR3_RS13585 (WP_081507643.1, 310 aa)
  (2R)-3-phosphoglycerate + NAD(+) = 3-phosphooxypyruvate + NADH + H(+)
- SerC, Phosphoserine aminotransferase (COG1932; EC 2.6.1.52): ROSMUCSMR3_RS09150 (WP_081507133.1, 384 aa)
  (1) O-phospho-L-serine + 2-oxoglutarate = 3-phosphooxypyruvate + L-glutamate. (2) 4-(phosphooxy)-L-threonine + 2-oxoglutarate = (R)-3-hydroxy-2-oxo-4-phosphooxybutanoate + L-glutamate
- SerB, Phosphoserine phosphatase (COG0560; EC 3.1.3.3): ROSMUCSMR3_RS09155 (WP_081507134.1, 289 aa)
  (1) O-phospho-L-serine + H2O = L-serine + phosphate. (2) O-phospho-D-serine + H2O = D-serine + phosphate
- GlyA, Glycine/serine hydroxymethyltransferase (COG0112; EC 2.1.2.1): ROSMUCSMR3_RS05785 (WP_081506722.1, 438 aa), ROSMUCSMR3_RS18805 (WP_008282051.1, 435 aa)
  (6R)-5,10-methylene-5,6,7,8-tetrahydrofolate + glycine + H2O = (6S)-5,6,7,8-tetrahydrofolate + L-serine

Pathway or system: Serine biosynthesis.
